A KEGG organism pathway
Organism: Scophthalmus maximus (turbot) (Eukaryotes > Animals > Fishes > other Teleostei)
Derived from the reference map by orthology, which does not show that the pathway is active here.

Interactions and regulation (reference wiring, genes placed by orthology):
* Key: -> activation, -| inhibition, => induced expression, =| repressed expression, --- binding, -+- dissociation, ..> indirect effect, -/- lost interaction, ... state change.
* the complex of wasf1 + abi2b/118282820 [ABI2] + brk1 + nckap1/nckap1l + cyfip1/cyfip2 -> arpc5b group (arpc5b, arpc4, arpc3, arpc2, 118311701 [ARPC5], 118309959 [ARPC4], zgc:86896, 118312772 [ARPC1A_B], 118312871 [ARPC1A_B], 118282676 [ACTR3], 118310381 [ACTR3], 118283627 [ACTR2], zgc:101810)
* arpc5b group -> actb2/actb1/118313854 [ACTB_G1]
* wnt16 group (wnt16, wnt4, wnt4b, wnt1, wnt2ba, wnt2, wnt3, wnt3a, wnt5b, wnt5a, wnt6b, wnt7ba, wnt7aa, wnt7bb, wnt7ab, wnt10a, wnt10b, wnt11, wnt9b, wnt9a, 118316703 [WNT2]) -> the complex of lrp6/lrp5 + fzd9b group (fzd9b, fzd10, fzd2, fzd5, fzd8a, fzd3a, fzd1, fzd4, fzd6, 118311411 [FZD5_8], 118301934 [FZD3], 118282635 [FZD1_7])
* the complex of lrp6/lrp5 + fzd9b group -> dvl2
* dvl2 -| the complex of gsk3ba + axin1/118312550 [AXIN1]/118312728 [AXIN2] + apc/apc2
* cdh2 group (cdh2, cdh5, cdh7a, cdh10a, cdh11, cdh15, cdh16, cdh17, cdh27, cdh23, 118309853 [CDH4], 118316962 [CDH4], 118290899 [CDH20], 118309898 [CDH22], 118283500 [CDH1], 118315912 [CDH1]) -+- ctnnd1 group (ctnnd1, ctnnd2a, ctnnd2b, 118319242 [CTNND1]); ctnnb1/118292045 [CTNNB1]
* ctnnd1 group -> vav2 group (vav2, vav3a, 118310373 [VAV], 118311866 [VAV])
* ctnnd1 group -| rhoca group (rhoca, rhoab, 118309280 [RHOA], 118316432 [RHOA], 118316719 [RHOA], 118316720 [RHOA])
* vav2 group -> cdc42 group (cdc42, cdc42l, 118292270 [CDC42], 118317039 [CDC42]); rac1b group (rac1b, rac3b, rac3a, 118288140 [RAC1], 118313172 [RAC2])
* rhoca group -> rock1/rock2a/118290327 [ROCK2]
* rock1/rock2a/118290327 [ROCK2] -> ikbkb group (ikbkb, ikbkg, 118283502 [IKBKA], 118287850 [IKBKA]) (indirect effect)
* ikbkb group -> nfkbiab/118290361 [NFKBIA] (phosphorylation)
* nfkbiab/118290361 [NFKBIA] -+- the complex of nfkb1 + rela
* ctnnb1/118292045 [CTNNB1] -> ctnnb1/118292045 [CTNNB1] (indirect effect)
* ctnnb1/118292045 [CTNNB1] -+- ctnna2/ctnna1
* ctnnb1/118292045 [CTNNB1] -> the complex of lef1 group (lef1, tcf7, tcf7l2, tcf7l1b, 118284957 [TCF7L1]) + ep300a group (ep300a, crebbpb, ep300b, crebbpa)
* ctnna2/ctnna1 -| ikbkb group
* gsk3ba -| ctnnb1/118292045 [CTNNB1] (phosphorylation)
* pcdh1g22/118319082 [PCDHGC] -| ptk2bb/118301915 [PTK2B]; ptk2aa/118291873 [PTK2]
* ptk2bb/118301915 [PTK2B] -| rac1b group
* ptk2bb/118301915 [PTK2B] -| gsk3ba (phosphorylation)
* rac1b group -> wasf1
* pcdh1g22/118319082 [PCDHGC] -> axin1/118312550 [AXIN1]/118312728 [AXIN2] (indirect effect)
* axin1/118312550 [AXIN1]/118312728 [AXIN2] -> the complex of gsk3ba + apc/apc2 + csnk1a1
* pcdh1g22/118319082 [PCDHGC] -| ctnnb1/118292045 [CTNNB1]
* ppp1r1b/118287012 [PPP1R1B] -| ppp1cab group (ppp1cab, ppp1caa, ppp1cc, 118286475 [PPP1C], 118289817 [PPP1C], 118301616 [PPP1C])
* cdh2 group --- ctnnb1/118292045 [CTNNB1]; jupb/jupa; ctnnd1 group
* cdh2 group -> egfra/erbb2/118291002 [EGFR]; fgfr1b/fgfr1a; met; flt4/kdr; igf1rb/igf1ra; pdgfra/pdgfrb/118300833 [PDGFRB]
* ctnnd1 group -> arhgap35a/arhgap35b
* arhgap35a/arhgap35b -| rhoca group
* jupb/jupa --- ctnna2/ctnna1
* ctnna2/ctnna1 --- actb2/actb1/118313854 [ACTB_G1]; fmn1 group (fmn1, afdna, lima1a, tjp1a, tjp1b, actn1, actn4, 118285746 [FMN1], 118286801 [AF6], 118309136 [LIMA1], 118283401 [VCL], 118286959 [VCL])
* ctnna2/ctnna1 -> the complex of wwc1 + nf2b/nf2a
* fmn1 group --- actb2/actb1/118313854 [ACTB_G1]
* ctnnb1/118292045 [CTNNB1] --- ctnna2/ctnna1
* wwc1 -> the complex of lats2/lats1 + mob1a/118301143 [MOB1]
* the complex of lats2/lats1 + mob1a/118301143 [MOB1] -| the complex of tead1b group (tead1b, tead3b, tead1a, tead3a, 118315593 [TEAD]) + yap1/118300192 [YAP1] (phosphorylation)
* nf2b/nf2a -> the complex of sav1 + stk3
* the complex of sav1 + stk3 -> lats2/lats1 (phosphorylation)
* 118319124 [PCDHD1]/118319859 [PCDHD1] -| ppp1cab group; ctnnb1/118292045 [CTNNB1]
* pcdh17 group (pcdh17, pcdh18a, pcdh10a, pcdh12, pcdh18b, pcdh19, pcdh10b, pcdh8.2, pcdh8.1, 118283035 [PCDH12_17_18], 118300129 [PCDH12_17_18], 118311759 [PCDH12_17_18], si:ch73-233f7.1) -> the complex of gsk3ba + apc/apc2 + csnk1a1 (indirect effect)
* pcdh17 group -> taok3b group (taok3b, taok2b, taok2a, taok1a, taok3a, 118300031 [TAO])
* pcdh17 group --- cdh2/cdh11
* mapk12a group (mapk12a, mapk13, mapk14a, mapk11, mapk12b, 118309879 [P38], zgc:171775) -> the complex of cdh2 + pcdh17 group + taok3b group
* egfra/erbb2/118291002 [EGFR] -> rras group (rras, rras2, mrasa, hrasb, kras, zgc:55558) (indirect effect)
* rras group -> raf1a
* raf1a -> map2k1/map2k2b/map2k2a (phosphorylation)
* map2k1/map2k2b/map2k2a -> mapk3/mapk1 (phosphorylation)
* pcdh17 group --- cdh2; the complex of wasf1 + abi2b/118282820 [ABI2] + brk1 + nckap1/nckap1l + cyfip1/cyfip2
* the complex of wasf1 + abi2b/118282820 [ABI2] + brk1 + nckap1/nckap1l + cyfip1/cyfip2 -> arpc5b group
* actb2/actb1/118313854 [ACTB_G1] -> cdh2; gabrr3a group (gabrr3a, gabra2a, gabra6b, gabra1, gabra3, gabra5, gabra6a, gabra4, gabrb1, gabrb3, gabrb2a, gabrd, gabrg1, gabrg2, gabrzb, gabrb4, 118286241 [GABRR], 118289750 [GABRR], 118290093 [GABRR], 118291524 [GABRR], 118309565 [GABRA], 118319921 [GABRA], 118301398 [GABRB], 118309421 [GABRB], 118309544 [GABRG], 118318449 [GABRG], 118319722 [GABRP]) (indirect effect)
* pcdh17 group --- gabrr3a group
* erbin -| shoc2
* shoc2 -> rras group
* pkp1b/pkp1a -| the complex of ywhaba group (ywhaba, ywhae1, ywhag2, ywhag1, 118286027 [YWHAB_Q_Z], 118291852 [YWHAB_Q_Z], 118299036 [YWHAB_Q_Z], 118317574 [YWHAB_Q_Z], 118300622 [YWHAE]) + yap1/118300192 [YAP1]
* pkp2 -> yap1/118300192 [YAP1] (indirect effect)
* pcdh15a/118287356 [PCDH15] --- cdh23
* cdh23 --- ush1c/ush1ga/118287197 [USH1G]
* ush1c/ush1ga/118287197 [USH1G] --- myo1b group (myo1b, myo1hb, myo1eb, myo1d, myo1g, myo1ca, myo1ea, myo1ha, myo1f, myo7aa, 118299664 [MYO1], 118301483 [MYO7A], 118310666 [MYO7A])
* cdh23 --- pcdh15a/118287356 [PCDH15]
* pcdh15a/118287356 [PCDH15] --- the complex of lhfpl3 group (lhfpl3, lhfpl2a, lhfpl5a, lhfpl4b, lhfpl5b, lhfpl4a, 118299831 [LHFPL], 118314210 [LHFPL], 118315210 [LHFPL]) + tmie + tmc2a group (tmc2a, tmc6a, tmc5, tmc6b, tmc8, tmc2b, tmc4, tmc1, 118301813 [TMC]) + cib2/118302002 [CIB2]
* wnt16 group -> the complex of lrp6/lrp5 + fzd9b group
* the complex of lrp6/lrp5 + fzd9b group -> ctnnb1/118292045 [CTNNB1] (indirect effect)
* ctnnb1/118292045 [CTNNB1] -> the complex of lef1 group + ep300a group
* dsc2l --- the complex of pkp3a group (pkp3a, pkp1b, pkp1a, pkp2, 118302269 [PKP3]) + 118310560 [DSP] + jupb/jupa
* dsc2l -> gja1b; scn3b group (scn3b, scn1bb, scn1ba, scn2b, scn4bb, si:ch211-225p5.8, 118298902 [SCN4B]) (indirect effect)
* the complex of pkp3a group + 118310560 [DSP] + jupb/jupa --- krt15 group (krt15, krt94, krt98, krt1-c5, desma, desmb, vimr2, si:ch211-243g18.2, 118289132 [KRT1], 118289135 [KRT1], 118289140 [KRT1], 118289144 [KRT1], 118305315 [KRT1], 118309093 [KRT1], 118312216 [KRT1], 118312964 [KRT1], 118316377 [KRT1], 118316378 [KRT1], 118296057 [KRT2], 118305398 [KRT2], si:dkey-222f2.1, 118309653 [KRT2], 118309973 [KRT2], 118316250 [KRT2], 118316271 [KRT2], 118316273 [KRT2], 118316376 [KRT2], 118309553 [VIM], 118311244 [VIM])
* jupb/jupa -| ctnnb1/118292045 [CTNNB1]
* 118319371 [FAT4] --- amotl2a/118310522 [AMOTL]; the complex of 118287157 [MPDZ]/si:dkey-92j12.5 + pals1a/pals1b; rereb/rerea
* celsr3/celsr2/celsr1a --- the complex of celsr3/celsr2/celsr1a + vangl2/118282922 [VANGL]/118284192 [VANGL]
* fat3a group (fat3a, fat1a, fat2, 118300020 [FAT1_3]) --- rereb/rerea; abi2b group (abi2b, nckap1, nckap1l, cyfip1, cyfip2, brk1, wasf1, 118282820 [ABI2]); evla group (evla, evlb, enah, vaspb)
* vangl2/118282922 [VANGL]/118284192 [VANGL] -> prickle1b group (prickle1b, prickle2b, prickle1a, prickle3, 118316483 [PRICKLE])
* wnt5b/wnt5a/wnt11 -> the complex of celsr3/celsr2/celsr1a + fzd9b group
* the complex of celsr3/celsr2/celsr1a + fzd9b group -> the complex of dvl2 + ankrd6b/118286554 [ANKRD6]
* the complex of dvl2 + ankrd6b/118286554 [ANKRD6] -> daam1a/daam2/118290289 [DAAM]
* the complex of dvl2 + ankrd6b/118286554 [ANKRD6] -> rac1b group (indirect effect)
* daam1a/daam2/118290289 [DAAM] -+- rhoca group
* rhoca group -> mapk8a group (mapk8a, mapk10, mapk8b, mapk9) (indirect effect)
* rac1b group -> mapk8a group (indirect effect)

Genes:
* wnt2ba (118309299): wingless-type MMTV integration site family, member 2 [K00182]
* wnt2 (118314815): wingless-type MMTV integration site family, member 2 [K00182]
* 118316703: wingless-type MMTV integration site family, member 2 [K00182]
* wnt3 (118287310): wingless-type MMTV integration site family, member 3 [K00312]
* wnt3a (118311639): wingless-type MMTV integration site family, member 3 [K00312]
* wnt4 (118309963): wingless-type MMTV integration site family, member 4 [K00408]
* wnt4b (118315287): wingless-type MMTV integration site family, member 4 [K00408]
* wnt5b (118287140): wingless-type MMTV integration site family, member 5 [K00444]
* wnt5a (118317074): wingless-type MMTV integration site family, member 5 [K00444]
* wnt6b (118282986): wingless-type MMTV integration site family, member 6 [K00445]
* wnt7ba (118288488): wingless-type MMTV integration site family, member 7 [K00572]
* wnt7aa (118309932): wingless-type MMTV integration site family, member 7 [K00572]
* wnt7bb (118315704): wingless-type MMTV integration site family, member 7 [K00572]
* wnt7ab (118316848): wingless-type MMTV integration site family, member 7 [K00572]
* wnt9b (118289309): wingless-type MMTV integration site family, member 9 [K01064]
* wnt9a (118311393): wingless-type MMTV integration site family, member 9 [K01064]
* wnt10a (118283074): wingless-type MMTV integration site family, member 10 [K01357]
* wnt10b (124849331): wingless-type MMTV integration site family, member 10 [K01357]
* wnt11 (118301423): wingless-type MMTV integration site family, member 11 [K01384]
* wnt16 (118317785): wingless-type MMTV integration site family, member 16 [K01558]
* apc (118284967): adenomatous polyposis coli protein [K02085]
* apc2 (118318043): adenomatous polyposis coli protein 2 [K02085]
* 118292045: catenin beta 1 [K02105]
* ctnnb1 (118316252): catenin beta 1 [K02105]
* axin1 (118289216): axin 1 [K02157]
* 118312550: axin 1 [K02157]
* fzd2 (118288194): frizzled 2 [K02235]
* fzd3a (118289775): frizzled 3 [K02329]
* 118301934: frizzled 3 [K02329]
* dvl2 (118289375): segment polarity protein dishevelled homolog DVL-2 isoform X1 [K02353]
* fzd4 (118299564): frizzled 4 [K02354]
* fzd5 (118283191): frizzled 5/8 [K02375]
* fzd8a (118291396): frizzled 5/8 [K02375]
* 118311411: frizzled 5/8 [K02375]
* fzd6 (118302987): frizzled 6 [K02376]
* 118282635: frizzled 1/7 [K02432]
* fzd1 (118301247): frizzled 1/7 [K02432]
* nfkb1 (118319834): nuclear factor NF-kappa-B p105 subunit [K02580]
* tcf7 (118300136): transcription factor 7 isoform X1 [K02620]
* hrasb (118315960): HRas proto-oncogene, GTPase b [K02833]
* fzd9b (118299671): frizzled 9/10 [K02842]
* fzd10 (118314485): frizzled 9/10 [K02842]
* lrp6 (118285990): low-density lipoprotein receptor-related protein 6 isoform X1 [K03068]
* lrp5 (118315156): low-density lipoprotein receptor-related protein 5 [K03068]
* gsk3ba (118320556): glycogen synthase kinase-3 beta isoform X1 [K03083; EC 2.7.11.26]
* wnt1 (118316371): wingless-type MMTV integration site family, member 1 [K03209]
* 118291002: melanoma receptor tyrosine-protein kinase-like isoform X1 [K04361; EC 2.7.10.1]
* egfra (118310623): epidermal growth factor receptor [K04361; EC 2.7.10.1]
* fgfr1b (118285274): fibroblast growth factor receptor 1b [K04362; EC 2.7.10.1]
* fgfr1a (118313772): fibroblast growth factor receptor 1-A isoform X1 [K04362; EC 2.7.10.1]
* pdgfra (118317851): platelet-derived growth factor receptor alpha isoform X1 [K04363; EC 2.7.10.1]
* raf1a (118316902): raf-1 proto-oncogene, serine/threonine kinase a isoform X1 [K04366; EC 2.7.11.1]
* map2k1 (118314932): dual specificity mitogen-activated protein kinase kinase 1 [K04368; EC 2.7.12.2]
* map2k2b (118311178): dual specificity mitogen-activated protein kinase kinase 2b [K04369; EC 2.7.12.2]
* map2k2a (118318813): dual specificity mitogen-activated protein kinase kinase 2a [K04369; EC 2.7.12.2]
* mapk3 (118288438): mitogen-activated protein kinase 3 [K04371; EC 2.7.11.24]
* mapk1 (118313913): mitogen-activated protein kinase 1 [K04371; EC 2.7.11.24]
* 118312728: axin-2 [K04385]
* 118288140: ras-related C3 botulinum toxin substrate 1 [K04392]
* rac1b (118288204): ras-related C3 botulinum toxin substrate 1b [K04392]
* 118292270: cell division control protein 42 homolog [K04393]
* cdc42 (118309149): cell division control protein 42 homolog [K04393]
* cdc42l (118315578): cell division cycle 42, like [K04393]
* 118317039: cell division control protein 42 homolog isoform X1 [K04393]
* stk3 (118292184): serine/threonine-protein kinase 3 [K04412]
* taok3b (118285100): serine/threonine-protein kinase TAO3 [K04429; EC 2.7.11.1]
* taok2b (118287644): serine/threonine-protein kinase TAO2 isoform X1 [K04429; EC 2.7.11.1]
* taok2a (118289076): serine/threonine-protein kinase TAO2 isoform X1 [K04429; EC 2.7.11.1]
* taok1a (118299350): serine/threonine-protein kinase TAO1 [K04429; EC 2.7.11.1]
* 118300031: serine/threonine-protein kinase TAO1 [K04429; EC 2.7.11.1]
* taok3a (118313343): serine/threonine-protein kinase TAO3 isoform X1 [K04429; EC 2.7.11.1]
* mapk8a (118283666): mitogen-activated protein kinase 8 isoform X1 [K04440; EC 2.7.11.24]
* mapk10 (118284873): mitogen-activated protein kinase 10 isoform X1 [K04440; EC 2.7.11.24]
* mapk8b (118287284): LOW QUALITY PROTEIN: mitogen-activated protein kinase 8 [K04440; EC 2.7.11.24]
* mapk9 (118319561): mitogen-activated protein kinase 9 isoform X1 [K04440; EC 2.7.11.24]
* 118309879: mitogen-activated protein kinase 14A isoform X1 [K04441; EC 2.7.11.24]
* mapk12a (118314957): mitogen-activated protein kinase 12 isoform X1 [K04441; EC 2.7.11.24]
* zgc:171775 (118316274): STKc_p38 domain-containing protein isoform X1 [K04441; EC 2.7.11.24]
* mapk13 (118317167): mitogen-activated protein kinase 13 [K04441; EC 2.7.11.24]
* mapk14a (118317256): mitogen-activated protein kinase 14A isoform X2 [K04441; EC 2.7.11.24]
* mapk11 (118319088): mitogen-activated protein kinase 11 isoform X1 [K04441; EC 2.7.11.24]
* mapk12b (118319097): mitogen-activated protein kinase 12b [K04441; EC 2.7.11.24]
* 118283502: inhibitor of nuclear factor kappa-B kinase subunit alpha isoform X1 [K04467; EC 2.7.11.10]
* 118287850: inhibitor of nuclear factor kappa-B kinase subunit alpha [K04467; EC 2.7.11.10]
* 118284957: transcription factor 7-like 1-B [K04490]
* tcf7l1b (118314250): transcription factor 7-like 1-B isoform X1 [K04490]
* tcf7l2 (118287728): transcription factor 7-like 2 isoform X2 [K04491]
* lef1 (118311848): lymphoid enhancer-binding factor 1 isoform X1 [K04492]
* ep300a (118287257): histone acetyltransferase p300 isoform X1 [K04498; EC 2.3.1.48]
* crebbpb (118288286): CREB binding protein b isoform X1 [K04498; EC 2.3.1.48]
* ep300b (118289066): histone acetyltransferase p300 [K04498; EC 2.3.1.48]
* crebbpa (118312150): CREB-binding protein isoform X1 [K04498; EC 2.3.1.48]
* psen1 (118286307): presenilin-1 [K04505; EC 3.4.23.-]
* 118282922: vang-like protein 1 [K04510]
* 118284192: vang-like protein 2 isoform X1 [K04510]
* vangl2 (118310688): vang-like protein 2 [K04510]
* prickle1b (118282649): prickle [K04511]
* prickle2b (118309673): prickle [K04511]
* prickle1a (118315450): prickle [K04511]
* 118316483: prickle [K04511]
* prickle3 (118316682): prickle [K04511]
* daam1a (118286073): disheveled-associated activator of morphogenesis 1 isoform X1 [K04512]
* daam2 (118286136): disheveled-associated activator of morphogenesis 2 isoform X1 [K04512]
* 118290289: disheveled-associated activator of morphogenesis 1 isoform X1 [K04512]
* 118309280: transforming protein RhoA [K04513]
* rhoca (118309460): ras homolog family member Ca [K04513]
* 118316432: rho-related GTP-binding protein RhoA-C isoform X1 [K04513]
* rhoab (118316667): rho-related GTP-binding protein RhoA-B [K04513]
* 118316719: rho-related GTP-binding protein RhoA-D [K04513]
* 118316720: rho-related GTP-binding protein RhoA-C-like [K04513]
* rock1 (118310370): rho-associated protein kinase 1 isoform X1 [K04514; EC 2.7.11.39]
* psen2 (118312173): presenilin-2 [K04522; EC 3.4.23.-]
* celsr1a (118287078): cadherin EGF LAG seven-pass G-type receptor 1 isoform X4 [K04600]
* celsr2 (118309250): cadherin EGF LAG seven-pass G-type receptor 2 isoform X1 [K04601]
* celsr3 (118317526): cadherin EGF LAG seven-pass G-type receptor 3 [K04602]
* nfkbiab (118286380): nuclear factor of kappa light polypeptide gene enhancer in B-cells inhibitor, alpha b [K04734]
* 118290361: NF-kappa-B inhibitor alpha [K04734]
* rela (118301615): transcription factor p65 isoform X1 [K04735]
* scn1bb (118292059): voltage-gated sodium channel type I beta [K04845]
* si:ch211-225p5.8 (118311780): voltage-gated sodium channel type I beta [K04845]
* scn1ba (118315715): voltage-gated sodium channel type I beta [K04845]
* scn2b (118298901): voltage-gated sodium channel type II beta [K04846]
* scn3b (118298984): voltage-gated sodium channel type III beta [K04847]
* 118298902: voltage-gated sodium channel type IV beta [K04848]
* scn4bb (118301514): voltage-gated sodium channel type IV beta [K04848]
* erbb2 (118287647): receptor tyrosine-protein kinase erbB-2 isoform X1 [K05083; EC 2.7.10.1]
* igf1rb (118302144): insulin-like growth factor 1b receptor isoform X1 [K05087; EC 2.7.10.1]
* igf1ra (118314741): insulin-like growth factor 1a receptor [K05087; EC 2.7.10.1]
* 118300833: platelet-derived growth factor receptor beta isoform X1 [K05089; EC 2.7.10.1]
* pdgfrb (118319653): platelet-derived growth factor receptor beta [K05089; EC 2.7.10.1]
* flt4 (118319020): vascular endothelial growth factor receptor 3 isoform X1 [K05097; EC 2.7.10.1]
* kdr (118318419): vascular endothelial growth factor receptor 2 isoform X1 [K05098; EC 2.7.10.1]
* met (118315563): hepatocyte growth factor receptor [K05099; EC 2.7.10.1]
* ryk (118318749): tyrosine-protein kinase RYK isoform X1 [K05128; EC 2.7.10.1]
* gabra2a (118285754): gamma-aminobutyric acid receptor subunit alpha-2 [K05175]
* gabra6b (118301109): gamma-aminobutyric acid receptor subunit alpha-6 isoform X1 [K05175]
* gabra1 (118301110): gamma-aminobutyric acid receptor subunit alpha-1 [K05175]
* gabra3 (118301366): gamma-aminobutyric acid receptor subunit alpha-3 isoform X1 [K05175]
* 118309565: gamma-aminobutyric acid receptor subunit alpha-5-like [K05175]
* gabra5 (118318448): gamma-aminobutyric acid receptor subunit alpha-5 isoform X1 [K05175]
* gabra6a (118319042): gamma-aminobutyric acid receptor subunit alpha-6a [K05175]
* 118319921: gamma-aminobutyric acid receptor subunit alpha-2 [K05175]
* gabra4 (118319938): gamma-aminobutyric acid receptor subunit alpha-4 isoform X1 [K05175]
* gabrb1 (118285753): gamma-aminobutyric acid receptor subunit beta-1 [K05181]
* 118301398: gamma-aminobutyric acid receptor subunit beta-2 [K05181]
* 118309421: gamma-aminobutyric acid receptor subunit beta-3-like isoform X1 [K05181]
* gabrb3 (118318447): gamma-aminobutyric acid receptor subunit beta-3 isoform X1 [K05181]
* gabrb2a (118319040): gamma-aminobutyric acid receptor subunit beta-2a isoform X1 [K05181]
* gabrd (118317280): gamma-aminobutyric acid receptor subunit delta [K05184]
* gabrg1 (118285752): gamma-aminobutyric acid receptor subunit gamma-1 [K05186]
* gabrg2 (118301126): gamma-aminobutyric acid receptor subunit gamma-2 isoform X1 [K05186]
* 118309544: gamma-aminobutyric acid receptor subunit gamma-3-like [K05186]
* 118318449: gamma-aminobutyric acid receptor subunit gamma-3 [K05186]
* gabrzb (118283521): gamma-aminobutyric acid receptor subunit pi [K05189]
* 118319722: gamma-aminobutyric acid receptor subunit pi [K05189]
* 118286241: gamma-aminobutyric acid receptor subunit rho-1 isoform X1 [K05190]
* 118289750: gamma-aminobutyric acid receptor subunit rho-1-like [K05190]
* 118290093: gamma-aminobutyric acid receptor subunit rho-2 [K05190]
* 118291524: gamma-aminobutyric acid receptor subunit rho-3 isoform X1 [K05190]
* gabrr3a (118301575): gamma-aminobutyric acid receptor subunit rho-3a [K05190]
* gabrb4 (118301552): gamma-aminobutyric acid receptor subunit beta-4 isoform X1 [K05192]
* rereb (118310069): arginine-glutamic acid dipeptide repeats protein isoform X1 [K05628]
* rerea (118316326): arginine-glutamic acid dipeptide repeats protein isoform X1 [K05628]
* 118283500: cadherin 1, type 1, E-cadherin [K05689]
* 118315912: cadherin 1, type 1, E-cadherin [K05689]
* ctnnd1 (118312195): catenin (cadherin-associated protein), delta 1 [K05690]
* 118319242: catenin (cadherin-associated protein), delta 1 [K05690]
* ctnna2 (118312679): catenin alpha [K05691]
* ctnna1 (118319209): catenin alpha [K05691]
* actb2 (118288414): actin, cytoplasmic 2 [K05692]
* actb1 (118311874): actin, cytoplasmic 1 [K05692]
* 118313854: actin, non-muscle 6.2-like [K05692]
* actn1 (118286505): alpha-actinin-1 isoform X1 [K05699]
* actn4 (118295745): alpha-actinin-4 isoform X1 [K05699]
* 118283401: vinculin-like isoform X3 [K05700]
* 118286959: vinculin [K05700]
* tjp1a (118301950): tight junction protein 1 [K05701]
* tjp1b (118314712): tight junction protein 1 [K05701]
* 118286801: afadin [K05702]
* afdna (118289903): afadin [K05702]
* ptk2aa (118291845): protein tyrosine kinase 2aa isoform X1 [K05725; EC 2.7.10.2]
* 118291873: focal adhesion kinase 1-like isoform X9 [K05725; EC 2.7.10.2]
* vav2 (118285362): guanine nucleotide exchange factor VAV2 isoform X1 [K05730]
* vav3a (118291010): guanine nucleotide exchange factor VAV [K05730]
* 118310373: guanine nucleotide exchange factor VAV [K05730]
* 118311866: guanine nucleotide exchange factor VAV [K05730]
* arhgap35a (118298963): rho GTPase-activating protein 35 [K05732]
* arhgap35b (118300369): rho GTPase-activating protein 35 [K05732]
* enah (118289801): protein enabled homolog isoform X3 [K05746]
* cyfip1 (118318537): cytoplasmic FMR1-interacting protein 1 homolog [K05749]
* cyfip2 (118319519): cytoplasmic FMR1-interacting protein 2 [K05749]
* nckap1 (118283906): nck-associated protein 1 isoform X1 [K05750]
* nckap1l (118308858): nck-associated protein 1-like [K05750]
* 118282820: abl interactor 2 [K05751]
* abi2b (118315708): abl interactor 2b isoform X1 [K05751]
* brk1 (118309385): probable protein BRICK1 [K05752]
* wasf1 (118289925): wiskott-Aldrich syndrome protein family member 1 isoform X1 [K05753]
* 118311701: actin-related protein 2\/3 complex subunit 5 [K05754]
* arpc5b (118318006): actin-related protein 2/3 complex subunit 5b [K05754]
* arpc4 (118309761): actin-related protein 2/3 complex subunit 4 [K05755]
* 118309959: actin-related protein 2\/3 complex subunit 4 [K05755]
* arpc3 (118284870): actin-related protein 2/3 complex subunit 3 [K05756]
* zgc:86896 (118288455): actin-related protein 2/3 complex subunit 1A-A isoform X1 [K05757]
* 118312772: actin-related protein 2\/3 complex subunit 1B-like [K05757]
* 118312871: actin-related protein 2\/3 complex subunit 1A [K05757]
* arpc2 (118304066): actin-related protein 2/3 complex subunit 2 [K05758]
* ptk2bb (118289928): protein tyrosine kinase 2 beta, b [K05871; EC 2.7.10.2]
* 118301915: protein-tyrosine kinase 2-beta-like isoform X1 [K05871; EC 2.7.10.2]
* pals1a (118285644): MAGUK p55 subfamily member 5 [K06091]
* pals1b (118290154): MAGUK p55 subfamily member 5 [K06091]
* 118287157: multiple PDZ domain protein [K06095]
* si:dkey-92j12.5 (118312608): multiple PDZ domain protein [K06095]
* 118310522: angiomotin like [K06104]
* amotl2a (118318519): angiomotin like [K06104]
* psenen (118300662): presenilin enhancer 2 [K06170]
* ncstn (118310678): nicastrin [K06171]
* aph1b (118302853): gamma-secretase subunit APH-1 [K06172]
* 118286475: serine/threonine-protein phosphatase PP1-beta catalytic subunit-like isoform X1 [K06269; EC 3.1.3.16]
* ppp1cab (118287666): protein phosphatase 1, catalytic subunit, alpha isozyme b [K06269; EC 3.1.3.16]
* ppp1caa (118289517): protein phosphatase 1, catalytic subunit, alpha isozyme a [K06269; EC 3.1.3.16]
* 118289817: serine/threonine-protein phosphatase PP1-beta catalytic subunit [K06269; EC 3.1.3.16]
* 118301616: serine/threonine-protein phosphatase PP1-beta catalytic subunit [K06269; EC 3.1.3.16]
* ppp1cc (118313464): serine/threonine-protein phosphatase PP1-gamma catalytic subunit A [K06269; EC 3.1.3.16]
* vaspb (118299489): vasodilator-stimulated phosphoprotein isoform X1 [K06274]
* cdh5 (118283835): cadherin-5 [K06533]
* ywhae1 (118299666): tyrosine 3-monooxygenase/tryptophan 5-monooxygenase activation protein, epsilon polypeptide 1 [K06630]
* 118300622: 14-3-3 protein epsilon [K06630]
* 118301143: MOB kinase activator 1 [K06685]
* mob1a (118314110): MOB kinase activator 1 [K06685]
* adam10a (118302927): disintegrin and metalloproteinase domain-containing protein 10 [K06704; EC 3.4.24.81]
* 118314718: disintegrin and metalloproteinase domain-containing protein 10 [K06704; EC 3.4.24.81]
* si:ch1073-396h14.1 (118318520): disintegrin and metalloproteinase domain-containing protein 10 isoform X1 [K06704; EC 3.4.24.81]
* cdh2 (118311202): cadherin-2 [K06736]
* 118309853: cadherin 4, type 1, R-cadherin [K06797]
* 118316962: cadherin 4, type 1, R-cadherin [K06797]
* cdh7a (118287133): cadherin 7, type 2 [K06799]
* cdh10a (118291415): cadherin 10, type 2, T2-cadherin [K06802]
* cdh11 (118283834): cadherin 11, type 2, OB-cadherin [K06803]
* 118290899: cadherin 20, type 2 [K06807]
* cdh15 (118302338): cadherin-15 [K06809]
* cdh16 (118302179): cadherin 16, KSP-cadherin [K06810]
* cdh17 (118312123): cadherin 17, LI cadherin [K06811]
* 118309898: cadherin 22 [K06812]
* cdh23 (118283353): cadherin 23 [K06813]
* ikbkb (118313444): inhibitor of nuclear factor kappa-B kinase subunit beta [K07209; EC 2.7.11.10]
* ikbkg (118316602): NF-kappa-B essential modulator isoform X1 [K07210]
* gja1b (118290418): gap junction alpha-1 protein [K07372]
* dsc2l (118311597): desmocollin 2 like [K07601]
* si:ch211-243g18.2 (118285452): keratin, type I cytoskeletal 18 [K07604]
* 118289132: keratin, type I cytoskeletal 13 isoform X1 [K07604]
* 118289135: keratin, type I cytoskeletal 13 [K07604]
* 118289140: keratin, type I cytoskeletal 13-like [K07604]
* 118289144: keratin, type I cytoskeletal 50 kDa-like [K07604]
* 118305315: keratin, type I cytoskeletal 18 isoform X1 [K07604]
* 118309093: keratin, type I cytoskeletal 18 [K07604]
* 118312216: keratin, type I cytoskeletal 50 kDa-like [K07604]
* krt15 (118312217): keratin, type I cytoskeletal 15 [K07604]
* krt94 (118312218): keratin 94 [K07604]
* krt98 (118312219): keratin 98 [K07604]
* 118312964: keratin, type I cytoskeletal 19 [K07604]
* krt1-c5 (118313473): keratin, type 1, gene c5 [K07604]
* 118316377: keratin, type I cytoskeletal 18-like [K07604]
* 118316378: keratin, type I cytoskeletal 18 [K07604]
* 118296057: keratin, type II cytoskeletal cochleal-like isoform X1 [K07605]
* 118305398: keratin, type II cytoskeletal 8 isoform X1 [K07605]
* si:dkey-222f2.1 (118309595): intermediate filament protein ON3 [K07605]
* 118309653: intermediate filament protein ON3 [K07605]
* 118309973: keratin, type II cytoskeletal 8-like [K07605]
* 118316250: intermediate filament protein ON3-like [K07605]
* 118316271: keratin, type II cytoskeletal cochleal [K07605]
* 118316273: keratin, type II cytoskeletal cochleal-like [K07605]
* 118316376: intermediate filament protein ON3 [K07605]
* 118309553: desmin-like [K07606]
* 118311244: vimentin A2 [K07606]
* vimr2 (118319119): desmin [K07606]
* desma (118282974): desmin [K07610]
* desmb (118299562): desmin [K07610]
* zgc:55558 (118288595): GTPase KRas [K07827]
* kras (118315197): GTPase KRas isoform X1 [K07827]
* rras (118288685): ras-related protein R-Ras [K07830]
* rras2 (118302474): ras-related protein R-Ras2 [K07830]
* mrasa (118282675): ras-related protein M-Ras [K07831]
* 118313172: Ras-related C3 botulinum toxin substrate 2 [K07860]
* rac3b (118286998): ras-related C3 botulinum toxin substrate 3b isoform X1 [K07861]
* rac3a (118289018): ras-related C3 botulinum toxin substrate 3a [K07861]
* lats2 (118283068): serine/threonine-protein kinase LATS2 [K08791; EC 2.7.11.1]
* lats1 (118290132): serine/threonine-protein kinase LATS1 isoform X1 [K08791; EC 2.7.11.1]
* csnk1a1 (118319000): casein kinase I isoform X1 [K08957; EC 2.7.11.1]
* tead1b (118302279): transcriptional enhancer factor TEF-1 isoform X1 [K09448]
* tead3b (118309538): TEA domain family member 3 b isoform X1 [K09448]
* 118315593: transcriptional enhancer factor TEF-3 isoform X1 [K09448]
* tead1a (118315980): transcriptional enhancer factor TEF-1a isoform X1 [K09448]
* tead3a (118316707): transcriptional enhancer factor TEF-5 [K09448]
* jupb (118289263): junction plakoglobin [K10056]
* jupa (118312213): junction plakoglobin a [K10056]
* myo1b (118282984): unconventional myosin-Ib isoform X1 [K10356]
* myo1hb (118285086): unconventional myosin-Ih isoform X1 [K10356]
* myo1eb (118285489): myosin IEb [K10356]
* myo1d (118287293): unconventional myosin-Id [K10356]
* myo1g (118292140): unconventional myosin-Ig isoform X1 [K10356]
* 118299664: unconventional myosin-Ic isoform X1 [K10356]
* myo1ca (118300370): unconventional myosin-Ic [K10356]
* myo1ea (118301869): unconventional myosin-Ie isoform X1 [K10356]
* myo1ha (118313600): unconventional myosin-Ih [K10356]
* myo1f (118318200): unconventional myosin-If isoform X1 [K10356]
* myo7aa (118299458): myosin VIIAa isoform X2 [K10359]
* 118301483: unconventional myosin-VIIa-like isoform X1 [K10359]
* 118310666: unconventional myosin-VIIb-like [K10359]
* 118285746: formin 1 [K10367]
* fmn1 (118289763): formin 1 [K10367]
* 118310560: desmoplakin-like isoform X1 [K10381]
* pkp1b (118310123): plakophilin 1 [K10387]
* pkp1a (118316690): plakophilin 1 [K10387]
* pkp2 (118317468): plakophilin 2 [K12642]
* erbin (118284766): erbb2-interacting protein [K12796]
* 118287012: protein phosphatase 1 regulatory subunit 1B [K15494]
* ppp1r1b (118288223): protein phosphatase 1 regulatory subunit 1B [K15494]
* 118286027: 14-3-3 protein beta/alpha-B [K16197]
* 118291852: 14-3-3 protein beta/alpha-B [K16197]
* 118299036: 14-3-3 protein zeta/delta [K16197]
* ywhaba (118308919): 14-3-3 protein beta/alpha-A [K16197]
* 118317574: 14-3-3 protein beta/alpha-1 [K16197]
* ywhag2 (118298949): 14-3-3 protein gamma-B [K16198]
* ywhag1 (118301362): 14-3-3 protein gamma-1 [K16198]
* 118319082: protocadherin gamma subfamily C [K16497]
* pcdh1g22 (124850544): protocadherin gamma subfamily C [K16497]
* 118319124: protocadherin-1-like isoform X1 [K16498]
* 118319859: protocadherin-1-like [K16498]
* 118283035: protocadherin 12/17/18, delta 2 [K16499]
* 118300129: protocadherin 12/17/18, delta 2 [K16499]
* pcdh17 (118302216): protocadherin 12/17/18, delta 2 [K16499]
* 118311759: protocadherin 12/17/18, delta 2 [K16499]
* pcdh18a (118312983): protocadherin 12/17/18, delta 2 [K16499]
* pcdh10a (118313016): protocadherin 12/17/18, delta 2 [K16499]
* si:ch73-233f7.1 (118319158): protocadherin 12/17/18, delta 2 [K16499]
* pcdh12 (118319360): protocadherin 12/17/18, delta 2 [K16499]
* pcdh18b (118319748): protocadherin 12/17/18, delta 2 [K16499]
* pcdh19 (118319770): protocadherin 12/17/18, delta 2 [K16499, K28837]
* pcdh10b (118319827): protocadherin 12/17/18, delta 2 [K16499]
* pcdh8.2 (118320532): protocadherin 12/17/18, delta 2 [K16499]
* pcdh8.1 (118320533): protocadherin 12/17/18, delta 2 [K16499]
* pcdh15a (118284120): protocadherin-15 [K16500]
* 118287356: protocadherin-15 [K16500]
* fat3a (118299249): protocadherin Fat 3a isoform X1 [K16506]
* 118300020: protocadherin Fat 3 [K16506]
* fat1a (118312121): protocadherin Fat 1a isoform X1 [K16506]
* fat2 (118319383): protocadherin Fat 2 isoform X2 [K16506]
* 118319371: protocadherin Fat 4 [K16669]
* nf2b (118300445): merlin [K16684]
* nf2a (118314053): merlin [K16684]
* wwc1 (118300571): protein KIBRA [K16685]
* sav1 (118285750): scaffold protein salvador [K16686]
* yap1 (118299878): transcriptional coactivator YAP1 [K16687]
* 118300192: transcriptional coactivator YAP1 [K16687]
* 118283627: actin-related protein 2-B [K17260]
* zgc:101810 (118284676): actin-related protein 2 [K17260]
* rock2a (118285968): rho-associated protein kinase 2 isoform X1 [K17388; EC 2.7.11.39]
* 118290327: rho-associated protein kinase 2 isoform X1 [K17388; EC 2.7.11.39]
* 118282676: actin-related protein 3 [K18584]
* 118310381: actin-related protein 3 [K18584]
* shoc2 (118312010): leucine-rich repeat protein SHOC2 [K19613]
* 118286554: ankyrin repeat domain-containing protein 6 [K21435]
* ankrd6b (118290092): ankyrin repeat domain-containing protein 6 [K21435]
* ush1c (118315628): harmonin [K21877]
* 118287197: Usher syndrome type-1G protein [K21878]
* ush1ga (118288977): Usher syndrome type-1G protein [K21878]
* tmc2a (118285437): transmembrane channel-like protein 2-A [K21988]
* tmc6a (118289328): transmembrane channel-like protein 6 isoform X2 [K21988]
* 118301813: transmembrane channel-like protein 3 [K21988]
* tmc5 (118312986): transmembrane channel-like protein 5 [K21988]
* tmc6b (118313139): transmembrane channel-like protein 6b [K21988]
* tmc8 (118313140): transmembrane channel-like protein 7 [K21988]
* tmc2b (118313533): transmembrane channel-like protein 2-B [K21988]
* tmc4 (118314506): transmembrane channel-like protein 7 [K21988]
* tmc1 (118314553): transmembrane channel-like protein 1 [K21988]
* cdh27 (118309375): cadherin-like protein 26 [K22658]
* 118309136: LIM domain and actin-binding protein 1 [K23026]
* lima1a (118316967): LIM domain and actin-binding protein 1 [K23026]
* evla (118286707): Ena/VASP-like protein [K23487]
* evlb (118289857): Ena/VASP-like protein [K23487]
* ctnnd2a (118291394): catenin delta-2 [K23491]
* ctnnd2b (118311380): catenin delta-2 [K23491]
* 118302002: calcium and integrin-binding protein 2 [K23837]
* cib2 (118315623): calcium and integrin-binding protein 2 [K23837]
* lhfpl3 (118286068): LHFPL tetraspan subfamily member 3 protein [K23893]
* 118299831: LHFPL tetraspan subfamily member 6 protein [K23893]
* lhfpl2a (118301044): LHFPL tetraspan subfamily member 2a protein [K23893]
* lhfpl5a (118309546): LHFPL tetraspan subfamily member 5 protein [K23893]
* 118314210: LHFPL tetraspan subfamily member 2a protein-like [K23893]
* 118315210: LHFPL tetraspan subfamily member 3 protein-like [K23893]
* lhfpl4b (118316451): LHFPL tetraspan subfamily member 3 protein [K23893]
* lhfpl5b (118317257): LHFPL tetraspan subfamily member 5b [K23893]
* lhfpl4a (118317511): LHFPL tetraspan subfamily member 4 protein [K23893]
* tmie (118311373): transmembrane inner ear expressed protein isoform X2 [K23907]
* 118302269: plakophilin 3 [K28841]
* pkp3a (118315246): plakophilin 3 [K28841]

The pathway described above: Cadherin signaling - Scophthalmus maximus (turbot)
KEGG pathway smau04519
